# Graft-versus-host disease - Delphinapterus leucas (beluga whale)
KEGG pathway dle05332
Organism: Delphinapterus leucas (beluga whale) (Eukaryotes > Animals > Mammals > Artiodactyla)
The steps and any description are KEGG's general ones. This genome's genes are matched to them by orthology.
Class: Human Diseases > Immune disease

[Interactions and regulation (reference wiring, genes placed by orthology)]
FASLG activates FAS.
111166690 [MHC1]/111170644 [MHC1]/111171394 [MHC1] activates 111171298 [TRAV].
CD80/CD86 activates CD28.
111178664 [MHC2] group (111178664 [MHC2], 111178666 [MHC2], 111178668 [MHC2], 111178925 [MHC2], 111178927 [MHC2], 111178928 [MHC2], 111178929 [MHC2], 111178931 [MHC2], 115801463 [MHC2], 115804208 [MHC2]) activates 111171298 [TRAV].
111166690 [MHC1]/111170644 [MHC1]/111171394 [MHC1] has lost its interaction with KLRD1/111176758 [KLRC1].

[Genes]
111164169: LOW QUALITY PROTEIN: mast cell protease 3-like [K01353; EC 3.4.21.79]
111164234: granzyme B-like isoform X1 [K01353; EC 3.4.21.79]
TNF (111170657): tumor necrosis factor [K03156]
IL1A (111187501): interleukin-1 alpha [K04383]
FASLG (111170265): tumor necrosis factor ligand superfamily member 6 [K04389]
FAS (111172519): tumor necrosis factor receptor superfamily member 6 isoform X1 [K04390]
IL1B (111187492): interleukin-1 beta [K04519]
IFNG (111173770): interferon gamma [K04687]
IL6 (111181978): interleukin-6 [K05405]
CD80 (111167449): T-lymphocyte activation antigen CD80 isoform X1 [K05412]
CD86 (111170962): T-lymphocyte activation antigen CD86 isoform X1 [K05413]
IL2 (111186150): interleukin-2 [K05429]
CD28 (111171754): T-cell-specific surface glycoprotein CD28 [K06470]
KLRD1 (111176759): natural killer cells antigen CD94 isoform X1 [K06516]
111176758: NKG2-A/NKG2-B type II integral membrane protein-like isoform X1 [K06541]
111166690: H-2 class I histocompatibility antigen, Q10 alpha chain-like isoform X1 [K06751]
111170644: BOLA class I histocompatibility antigen, alpha chain BL3-7-like isoform X1 [K06751]
111171394: BOLA class I histocompatibility antigen, alpha chain BL3-7-like [K06751]
111178664: HLA class II histocompatibility antigen, DM beta chain isoform X1 [K06752]
111178666: HLA class II histocompatibility antigen, DM alpha chain isoform X1 [K06752]
111178668: HLA class II histocompatibility antigen, DO alpha chain-like [K06752]
111178925: boLa class II histocompatibility antigen, DQB*0101 beta chain isoform X2 [K06752]
111178927: HLA class II histocompatibility antigen, DQ alpha 2 chain [K06752]
111178928: DLA class II histocompatibility antigen, DR-1 beta chain [K06752]
111178929: HLA class II histocompatibility antigen, DRB1-4 beta chain isoform X1 [K06752]
111178931: HLA class II histocompatibility antigen, DR alpha chain [K06752]
115801463: HLA class II histocompatibility antigen, DO beta chain [K06752]
115804208: LOW QUALITY PROTEIN: HLA class II histocompatibility antigen, DRB1-4 beta chain-like [K06752]
PRF1 (111183477): perforin-1 [K07818]
111171298: T cell receptor alpha chain V region [K10784]
